Pathway: Viral carcinogenesis - Odocoileus virginianus (white-tailed deer)
KEGG pathway ovr05203
Organism: Odocoileus virginianus (white-tailed deer) (Eukaryotes > Animals > Mammals > Artiodactyla)
Projected from a reference pathway through KEGG orthologs, so not all of it need apply to this organism.
Class: Human Diseases > Cancer: overview

Interactions and regulation (reference wiring, genes placed by orthology)
  Key: -> activation, -| inhibition, => induced expression, =| repressed expression, --- binding, -+- dissociation, ..> indirect effect, -/- lost interaction, ... state change.
  MDM2 -| TP53
  EP300/CREBBP -| TP53
  PSMC1 -| RB1

Genes
  PIK3CA (110128409): phosphatidylinositol-4,5-bisphosphate 3-kinase catalytic subunit alpha/beta/delta [K00922; EC 2.7.1.153]
  PIK3CD (110133401): phosphatidylinositol-4,5-bisphosphate 3-kinase catalytic subunit alpha/beta/delta [K00922; EC 2.7.1.153]
  CDK1 (110143044): cyclin-dependent kinase 1 [K02087; EC 2.7.11.22, 2.7.11.23]
  CDK4 (110124902): cyclin-dependent kinase 4 [K02089; EC 2.7.11.22]
  CDK6 (110144851): cyclin-dependent kinase 6 [K02091; EC 2.7.11.22]
  ATP6V0D1 (110131926): V-type H+-transporting ATPase subunit d [K02146]
  ATP6V0D2 (110152148): V-type H+-transporting ATPase subunit d [K02146]
  BAD (110143615): Bcl-2-antagonist of cell death [K02158]
  BAX (110132352): apoptosis regulator BAX [K02159]
  CASP3 (110148264): caspase 3 [K02187; EC 3.4.22.56]
  CDK2 (110131479): cyclin-dependent kinase 2 [K02206; EC 2.7.11.22]
  CHEK1 (110127455): serine/threonine-protein kinase CHEK1 [K02216; EC 2.7.11.1]
  POLB (110129776): DNA polymerase beta [K02330; EC 2.7.7.7, 4.2.99.-]
  NFKB1 (110142656): nuclear factor NF-kappa-B p105 subunit [K02580]
  PIK3R3 (110127085): phosphoinositide-3-kinase regulatory subunit alpha/beta/delta [K02649]
  PIK3R2 (110131686): phosphoinositide-3-kinase regulatory subunit alpha/beta/delta [K02649]
  PIK3R1 (110151992): phosphoinositide-3-kinase regulatory subunit alpha/beta/delta [K02649]
  HRAS (110149624): GTPase HRas [K02833]
  PSMC1 (110141783): 26S proteasome regulatory subunit T2 [K03062]
  TBP (110135055): transcription initiation factor TFIID TATA-box-binding protein [K03120]
  TBPL2 (110135284): transcription initiation factor TFIID TATA-box-binding protein [K03120]
  TBPL1 (110147076): transcription initiation factor TFIID TATA-box-binding protein [K03120]
  GTF2A2 (110130985): transcription initiation factor TFIIA small subunit [K03123]
  GTF2B (110135252): transcription initiation factor TFIIB [K03124]
  GTF2E1 (110149089): transcription initiation factor TFIIE subunit alpha [K03136]
  GTF2E2 (110128332): transcription initiation factor TFIIE subunit beta [K03137]
  GTF2H1 (110146749): transcription initiation factor TFIIH subunit 1 [K03141]
  110152022: transcription initiation factor TFIIH subunit 2 [K03142]
  GTF2H3 (110142241): transcription initiation factor TFIIH subunit 3 [K03143]
  GTF2H4 (110147447): transcription initiation factor TFIIH subunit 4 [K03144]
  LTBR (110128132): lymphotoxin beta receptor TNFR superfamily member 3 [K03159]
  TRADD (110131936): tumor necrosis factor receptor type 1-associated DEATH domain protein [K03171]
  TRAF1 (110137331): TNF receptor-associated factor 1 [K03172]
  TRAF2 (110134091): TNF receptor-associated factor 2 [K03173; EC 2.3.2.27]
  TRAF3 (110150499): TNF receptor-associated factor 3 [K03174]
  CDC20 (110151417): cell division cycle 20, cofactor of APC complex [K03363]
  SKP2 (110145886): F-box and leucine-rich repeat protein 1 (S-phase kinase-associated protein 2) [K03875]
  C3 (110152969): complement component 3 [K03990]
  CCR3 (110152395): (RefSeq) C-C chemokine receptor type 3 [K04178]
  CCR4 (110145562): (RefSeq) C-C chemokine receptor type 4 [K04179]
  110152398: C-C chemokine receptor type 5 [K04180]
  CCR8 (139029591): (RefSeq) C-C chemokine receptor type 8 [K04183]
  PRKACB (110135917): protein kinase A [K04345; EC 2.7.11.11]
  PRKACA (110152813): protein kinase A [K04345; EC 2.7.11.11]
  GRB2 (110132416): growth factor receptor-bound protein 2 [K04364]
  MAPK3 (110131754): mitogen-activated protein kinase 1/3 [K04371; EC 2.7.11.24]
  110134021: mitogen-activated protein kinase 1/3 [K04371; EC 2.7.11.24]
  MAPK1 (110147721): mitogen-activated protein kinase 1/3 [K04371; EC 2.7.11.24]
  ATF4 (110130094): cyclic AMP-dependent transcription factor ATF-4 [K04374]
  RAC1 (110144425): Ras-related C3 botulinum toxin substrate 1 [K04392]
  CDC42 (110125481): cell division control protein 42 [K04393]
  MAPKAPK2 (110141875): mitogen-activated protein kinase-activated protein kinase 2 [K04443; EC 2.7.11.1]
  JUN (110145522): transcription factor AP-1 [K04448]
  ATF2 (110134495): cyclic AMP-dependent transcription factor ATF-2 [K04450]
  TP53 (110121763): tumor protein p53 [K04451]
  NFKB2 (110139784): nuclear factor of kappa light polypeptide gene enhancer in B-cells 2 [K04469]
  EP300 (110126974): E1A/CREB-binding protein [K04498; EC 2.3.1.48]
  CREBBP (110151854): E1A/CREB-binding protein [K04498; EC 2.3.1.48]
  CCND1 (110141465): G1/S-specific cyclin-D1 [K04503]
  RHOA (110152257): Ras homolog gene family, member A [K04513]
  RBL1 (110136402): retinoblastoma-like protein 1 [K04681]
  CDKN2B (110147427): cyclin-dependent kinase inhibitor 2B [K04685]
  STAT3 (110133809): signal transducer and activator of transcription 3 [K04692]
  IRF9 (110129535): interferon regulatory factor 9 [K04693]
  NFKBIA (110122883): NF-kappa-B inhibitor alpha [K04734]
  RELA (110145932): transcription factor p65 [K04735]
  IL6ST (110144269): (RefSeq) interleukin-6 receptor subunit beta isoform X1 [K05060]
  IRF3 (110132324): interferon regulatory factor 3 [K05411]
  ACTN4 (110122800): actinin alpha 1/4 [K05699]
  ACTN1 (110135004): actinin alpha 1/4 [K05699]
  SRC (110136408): tyrosine-protein kinase Src [K05704; EC 2.7.10.2]
  PXN (110144300): paxillin [K05760]
  SCIN (110124673): gelsolin [K05768]
  GSN (110137327): gelsolin [K05768]
  LYN (110141810): tyrosine-protein kinase Lyn [K05854; EC 2.7.10.2]
  SYK (110137803): spleen tyrosine kinase [K05855; EC 2.7.10.2]
  CREB1 (110150808): cyclic AMP-responsive element-binding protein 1 [K05870]
  RBPJ (110139633): recombining binding protein suppressor of hairless [K06053]
  RBPJL (110149073): recombining binding protein suppressor of hairless [K06053]
  KAT2A (110133804): histone acetyltransferase [K06062; EC 2.3.1.48]
  KAT2B (110144078): histone acetyltransferase [K06062; EC 2.3.1.48]
  SNW1 (110127901): SNW domain-containing protein 1 [K06063]
  HDAC2 (110137764): histone deacetylase 1/2 [K06067; EC 3.5.1.98]
  HDAC1 (110138783): histone deacetylase 1/2 [K06067; EC 3.5.1.98]
  RB1 (110126700): retinoblastoma-associated protein [K06618]
  110147455: cyclin-dependent kinase inhibitor 2A [K06621]
  CDKN1B (110131260): cyclin-dependent kinase inhibitor 1B [K06624]
  CDKN1A (110126257): cyclin-dependent kinase inhibitor 1A [K06625]
  CCNE2 (110124571): G1/S-specific cyclin-E1 [K06626]
  CCNE1 (110139349): G1/S-specific cyclin-E1 [K06626]
  CCNA1 (110136160): cyclin-A [K06627]
  CCNA2 (110147045): cyclin-A [K06627]
  YWHAE (110147988): 14-3-3 protein epsilon [K06630]
  MDM2 (110134341): E3 ubiquitin-protein ligase Mdm2 [K06643; EC 2.3.2.27]
  MAD1L1 (110136642): mitotic spindle assembly checkpoint protein MAD1 [K06679]
  110134357: BOLA class I histocompatibility antigen, alpha chain BL3-7-like isoform X1 [K06751]
  110146732: BOLA class I histocompatibility antigen, alpha chain BL3-7-like isoform X1 [K06751]
  IKBKG (110137460): inhibitor of nuclear factor kappa-B kinase subunit gamma [K07210]
  KRAS (110147304): GTPase KRas [K07827]
  NRAS (110126290): GTPase NRas [K07828]
  RASA2 (110128487): Ras GTPase-activating protein 2 [K08053]
  HPN (110134744): hepsin [K08665; EC 3.4.21.106]
  CREB5 (110136668): cyclic AMP-responsive element-binding protein 5 [K09047]
  CREB3L1 (110122636): cyclic AMP-responsive element-binding protein 3 [K09048]
  CREB3 (110129214): cyclic AMP-responsive element-binding protein 3 [K09048]
  CREB3L4 (110135673): cyclic AMP-responsive element-binding protein 3 [K09048]
  CREB3L3 (110138342): cyclic AMP-responsive element-binding protein 3 [K09048]
  CREB3L2 (110148716): cyclic AMP-responsive element-binding protein 3 [K09048]
  ATF6B (110147757): cyclic AMP-dependent transcription factor ATF-6 beta [K09049]
  REL (110147527): c-Rel proto-oncogene protein [K09254]
  IRF7 (110149628): interferon regulatory factor 7 [K09447]
  DNAJA3 (110151894): DnaJ homolog subfamily A member 3 [K09504]
  TRAF5 (110129846): TNF receptor-associated factor 5 [K09849]
  PMAIP1 (110142103): phorbol-12-myristate-13-acetate-induced protein 1 [K10131]
  CCND2 (110122335): G1/S-specific cyclin-D2 [K10151]
  CCND3 (110131561): G1/S-specific cyclin-D3 [K10152]
  UBE3A (110149398): ubiquitin-protein ligase E3 A [K10587; EC 2.3.2.26]
  DDB1 (110153027): DNA damage-binding protein 1 [K10610]
  UBR4 (110140678): E3 ubiquitin-protein ligase UBR4 [K10691; EC 2.3.2.27]
  JAK1 (110127507): Janus kinase 1 [K11217; EC 2.7.10.2]
  JAK3 (110140392): Janus kinase 3 [K11218; EC 2.7.10.2]
  STAT5A (110133807): signal transducer and activator of transcription 5A [K11223]
  110133808: signal transducer and activator of transcription 5B [K11224]
  110123627: histone H2B type 1-C/E/F/G/I [K11252]
  110125895: histone H2B type 2-K1-like [K11252]
  110132949: histone H2B type 1-C/E/F/G/I [K11252]
  110132950: histone H2B type 1-C/E/F/G/I [K11252]
  110132951: histone H2B type 1-C/E/F/G/I [K11252]
  110132957: histone H2B type 1-M [K11252]
  H2BC21 (110141133): histone H2B type 2-E [K11252]
  110143306: histone H2B type 1-C/E/F/G/I [K11252]
  139033662: histone H2B type 1-C/E/F/G/I [K11252]
  139033669: histone H2B type 1-C/E/F/G/I [K11252]
  110132954: histone H4 [K11254]
  HDAC3 (110143259): histone deacetylase 3 [K11404; EC 3.5.1.98]
  HDAC8 (110123605): histone deacetylase 8 [K11405; EC 3.5.1.98]
  HDAC4 (110129314): histone deacetylase 4/5 [K11406; EC 3.5.1.98]
  HDAC5 (110134258): histone deacetylase 4/5 [K11406; EC 3.5.1.98]
  HDAC6 (110142166): histone deacetylase 6 [K11407; EC 3.5.1.98]
  HDAC7 (110134622): histone deacetylase 7 [K11408; EC 3.5.1.98]
  HDAC9 (110142320): histone deacetylase 9 [K11409; EC 3.5.1.98]
  HDAC11 (110124154): histone deacetylase 11 [K11418; EC 3.5.1.98]
  USP7 (110136448): ubiquitin carboxyl-terminal hydrolase 7 [K11838; EC 3.4.19.12]
  DLG1 (110133739): disks large protein 1 [K12076]
  EGR2 (110138435): early growth response protein 2 [K12496]
  EGR3 (110138301): early growth response protein 3 [K12497]
  HNRNPK (110141796): heterogeneous nuclear ribonucleoprotein K [K12886]
  BAK1 (110130155): Bcl-2 homologous antagonist/killer [K14021]
  VDAC3 (110129775): voltage-dependent anion-selective channel protein 3 isoform X1 [K15041]
  VAC14 (110139095): vacuole morphology and inheritance protein 14 [K15305]
  RANBP1 (110143763): Ran-binding protein 1 [K15306]
  SND1 (110151501): staphylococcal nuclease domain-containing protein 1 [K15979]
  SCRIB (110131903): protein scribble [K16175]
  EIF2AK2 (110135141): eukaryotic translation initiation factor 2-alpha kinase 2 [K16195; EC 2.7.11.1]
  YWHAZ (110125417): 14-3-3 protein beta/theta/zeta [K16197]
  YWHAB (110149127): 14-3-3 protein beta/theta/zeta [K16197]
  YWHAQ (110149564): 14-3-3 protein beta/theta/zeta [K16197]
  YWHAG (110121766): 14-3-3 protein gamma/eta [K16198]
  YWHAH (110123558): 14-3-3 protein gamma/eta [K16198]
  RBL2 (110124501): retinoblastoma-like protein 2 [K16332]
  HDAC10 (110130223): histone deacetylase 10 [K18671; EC 3.5.1.98]
